# Nutrient uptake > metal homeostasis > iron > long-distance iron transport

Organism: Sorghum bicolor
Source: MapMan bin assignment (PLAZA 5.0)

Nutrient uptake > metal homeostasis > iron > long-distance iron transport > ferric-citrate complex transporter (FRD) (3):
- LOC8059362 (protein DETOXIFICATION 42)
- LOC8074023 (protein DETOXIFICATION 42)
- LOC8085298 (protein DETOXIFICATION 42)

Nutrient uptake > metal homeostasis > iron > long-distance iron transport > ferric cation chelator protein (FPN) (1):
- LOC8061977 (solute carrier family 40 member 1)

Nutrient uptake > metal homeostasis > iron > long-distance iron transport > metal chelator nicotianamine transporter (TCR) (3):
- LOC8058540 (tetracycline resistance protein, class H)
- LOC8062849 (hippocampus abundant transcript 1 protein)
- LOC8076055 (hippocampus abundant transcript 1 protein)

Identifier: 25.4.2.5
Parent bin: Nutrient uptake > metal homeostasis > iron
Child terms with annotated genes: Nutrient uptake > metal homeostasis > iron > long-distance iron transport > ferric-citrate complex transporter (FRD) (3); Nutrient uptake > metal homeostasis > iron > long-distance iron transport > ferric cation chelator protein (FPN) (1); Nutrient uptake > metal homeostasis > iron > long-distance iron transport > metal chelator nicotianamine transporter (TCR) (3)
